Siroheme biosynthesis in Serpentinimonas raichei

Class: Porphyrin-containing compound metabolism. Proteins placed by automatic annotation (unreviewed entries).

Other members. Genes: SRAA_1101 (A0A060NIX1)
